Purine and Pyrimidine Biosynthesis in Actinomyces coleocanis DSM 15436
Subsystem of EMBL GEMs Actinomyces coleocanis DSM 15436, a genome-scale metabolic model of Actinomyces coleocanis DSM 15436. It holds 21 reactions and 18 genes.
The model file names no subsystems; reactions are grouped by the subsystem or pathway that their identifiers have in BiGG, VMH, KEGG or MetaCyc, so a group may be only a fragment of its pathway.

1. Adenylosuccinate synthase, EC 6.3.4.4
   L-Aspartate + GTP + IMP -> N6-(1,2-Dicarboxyethyl)-AMP + GDP + 2 H+ + Phosphate  (cytosol)
   Genes: WP_006546945.1

2. Adenylsuccinate lyase, EC 4.3.2.2
   N6-(1,2-Dicarboxyethyl)-AMP <-> AMP + Fumarate  (cytosol)
   Genes: WP_006546989.1

3. Adenylosuccinate lyase, EC 4.3.2.2
   (S)-2-[5-Amino-1-(5-phospho-D-ribosyl)imidazole-4-carboxamido]succinate <-> 5-Amino-1-(5-Phospho-D-ribosyl)imidazole-4-carboxamide + Fumarate  (cytosol)
   Genes: WP_006546989.1

4. Phosphoribosylaminoimidazolecarboxamide formyltransferase, EC 2.1.2.3
   10-Formyltetrahydrofolate + 5-Amino-1-(5-Phospho-D-ribosyl)imidazole-4-carboxamide <-> 5-Formamido-1-(5-phospho-D-ribosyl)imidazole-4-carboxamide + 5,6,7,8-Tetrahydrofolate  (cytosol)
   Genes: WP_006546049.1

5. IMP cyclohydrolase, EC 3.5.4.10
   H2O + IMP <-> 5-Formamido-1-(5-phospho-D-ribosyl)imidazole-4-carboxamide  (cytosol)
   Genes: WP_006546049.1

6. Phosphoribosylglycinamide formyltransferase, EC 2.1.2.2
   10-Formyltetrahydrofolate + N1-(5-Phospho-D-ribosyl)glycinamide <-> N2-Formyl-N1-(5-phospho-D-ribosyl)glycinamide + H+ + 5,6,7,8-Tetrahydrofolate  (cytosol)
   Genes: WP_006546047.1

7. Phosphoribosylformylglycinamidine synthase, EC 6.3.5.3
   ATP + N2-Formyl-N1-(5-phospho-D-ribosyl)glycinamide + L-Glutamine + H2O -> ADP + 2-(Formamido)-N1-(5-phospho-D-ribosyl)acetamidine + L-Glutamate + H+ + Phosphate  (cytosol)
   Genes: WP_006546953.1 and WP_006546954.1

8. Phosphoribosylaminoimidazole synthase, EC 6.3.3.1
   ATP + 2-(Formamido)-N1-(5-phospho-D-ribosyl)acetamidine -> ADP + 5-amino-1-(5-phospho-D-ribosyl)imidazole + 2 H+ + Phosphate  (cytosol)
   Genes: WP_040313191.1

9. Aspartate carbamoyltransferase, EC 2.1.3.2
   L-Aspartate + Carbamoyl phosphate -> N-Carbamoyl-L-aspartate + H+ + Phosphate  (cytosol)
   Genes: WP_006546164.1

10. Dihydroorotase, EC 3.5.2.3
   (S)-Dihydroorotate + H2O <-> N-Carbamoyl-L-aspartate + H+  (cytosol)
   Genes: WP_006546163.1

11. Dihydoorotic acid dehydrogenase (quinone8)
   (S)-Dihydroorotate + Ubiquinone-8 -> Orotate + Ubiquinol-8  (cytosol)
   Genes: WP_006546255.1

12. Orotate phosphoribosyltransferase, EC 2.4.2.10
   Orotidine 5'-phosphate + Diphosphate <-> Orotate + 5-Phospho-alpha-D-ribose 1-diphosphate  (cytosol)
   Genes: WP_006546611.1 or WP_006547175.1

13. Glutamine phosphoribosyldiphosphate amidotransferase, EC 2.4.2.14
   L-Glutamine + H2O + 5-Phospho-alpha-D-ribose 1-diphosphate -> L-Glutamate + Diphosphate + 5-Phospho-beta-D-ribosylamine  (cytosol)
   Genes: WP_040313072.1

14. Phosphoribosylglycinamide synthase, EC 6.3.4.13
   ATP + Glycine + 5-Phospho-beta-D-ribosylamine <-> ADP + N1-(5-Phospho-D-ribosyl)glycinamide + H+ + Phosphate  (cytosol)
   Genes: WP_006547154.1

15. GAR transformylase-T, EC 2.1.2.-
   ATP + Formate + N1-(5-Phospho-D-ribosyl)glycinamide -> ADP + N2-Formyl-N1-(5-phospho-D-ribosyl)glycinamide + H+ + Phosphate  (cytosol)

16. Dihydroorotic acid (menaquinone-8)
   (S)-Dihydroorotate + Menaquinone 8 -> Menaquinol 8 + Orotate  (cytosol)
   Genes: WP_006546255.1

17. IMP dehydrogenase, EC 1.1.1.205
   H2O + IMP + NAD+ -> H+ + NADH + Xanthosine 5'-phosphate  (cytosol)
   Genes: WP_006546470.1

18. GMP synthase, EC 6.3.5.2
   ATP + Ammonium + Xanthosine 5'-phosphate -> AMP + GMP + 2 H+ + Diphosphate  (cytosol)
   Genes: WP_006547065.1

19. GMP synthase, EC 6.3.5.2
   ATP + L-Glutamine + H2O + Xanthosine 5'-phosphate -> AMP + L-Glutamate + GMP + 2 H+ + Diphosphate  (cytosol)
   Genes: WP_006546491.1 or WP_006547065.1

20. Orotidine-5'-phosphate decarboxylase, EC 4.1.1.23
   H+ + Orotidine 5'-phosphate -> CO2 + UMP  (cytosol)
   Genes: WP_006546160.1

21. Phosphoribosylaminoimidazolesuccinocarboxamide synthase, EC 6.3.2.6
   5-amino-1-(5-phospho-D-ribosyl)imidazole-4-carboxylate + L-Aspartate + ATP -> (S)-2-[5-Amino-1-(5-phospho-D-ribosyl)imidazole-4-carboxamido]succinate + ADP + H+ + Phosphate  (cytosol)

Genes: WP_006546989.1, WP_006546945.1, WP_006546049.1, WP_006546164.1, WP_006546255.1, WP_006546163.1, WP_006546047.1, WP_040313072.1, WP_006547065.1, WP_006546491.1, WP_006546470.1, WP_006546160.1, WP_006546611.1, WP_006547175.1, WP_006547154.1, WP_040313191.1, WP_006546953.1, WP_006546954.1